# RNA biosynthesis > RNA polymerase II-dependent transcription

Organism: Lotus japonicus
Source: MapMan bin assignment (MapMan store resource 543)

RNA biosynthesis > RNA polymerase II-dependent transcription > RNA polymerase-II assembly and nuclear import (7):
lotjagi1g1v0361700, lotjagi3g1v0282700, lotjagi4g1v0332800, lotjagi5g1v0107900, lotjagi5g1v0230400, lotjagi5g1v0230600_lc, lotjagi6g1v0196600

RNA biosynthesis > RNA polymerase II-dependent transcription > RNA polymerase-II phosphorylation/dephosphorylation (11):
lotjagi1g1v0054500, lotjagi1g1v0439500, lotjagi3g1v0036100, lotjagi3g1v0036200, lotjagi3g1v0101500, lotjagi4g1v0054200, lotjagi4g1v0086100, lotjagi4g1v0287100, lotjagi6g1v0101600, lotjagi6g1v0188800, lotjagi6g1v0211000

RNA biosynthesis > RNA polymerase II-dependent transcription > transcription initiation (38):
- lotjagi4g1v0055200
- lotjagi1g1v0259100
- lotjagi1g1v0053200
- lotjagi6g1v0001500
- lotjagi5g1v0136500
- lotjagi1g1v0793200_lc
- lotjagi5g1v0221600
- lotjagi4g1v0003900
- lotjagi4g1v0428600
- lotjagi4g1v0423600
- lotjagi2g1v0271400
- lotjagi1g1v0661700
- lotjagi2g1v0132200
- lotjagi1g1v0424300
- lotjagi3g1v0286400
- lotjagi4g1v0262000
- lotjagi3g1v0328400
- lotjagi3g1v0104200
- lotjagi4g1v0008900
- lotjagi5g1v0258200
- lotjagi1g1v0206300
- lotjagi1g1v0346400
- lotjagi1g1v0729700
- lotjagi2g1v0254400_lc
- lotjagi1g1v0135200
- lotjagi4g1v0074700
- lotjagi1g1v0671300
- lotjagi2g1v0102000
- lotjagi3g1v0328700
- lotjagi6g1v0287300
- lotjagi3g1v0490400
- lotjagi3g1v0312500
- lotjagi2g1v0144100_lc
- lotjagi2g1v0199700
- lotjagi5g1v0029300_lc
- lotjagi2g1v0432600
- lotjagi4g1v0275100
- lotjagi3g1v0555700

RNA biosynthesis > RNA polymerase II-dependent transcription > transcription co-activation (88):
lotjagi3g1v0503000, lotjagi1g1v0476500, lotjagi4g1v0096600, lotjagi1g1v0061300, lotjagi4g1v0054500, lotjagi3g1v0000600_lc, lotjagi1g1v0781700, lotjagi2g1v0381600, lotjagi6g1v0288000, lotjagi4g1v0263600, lotjagi3g1v0411400, lotjagi2g1v0449200, lotjagi1g1v0324500, lotjagi5g1v0094200, lotjagi2g1v0083100, lotjagi1g1v0421600, lotjagi1g1v0553800, lotjagi5g1v0081700, lotjagi5g1v0323700, lotjagi2g1v0067300, lotjagi3g1v0525600, lotjagi1g1v0460900, lotjagi4g1v0269500, lotjagi6g1v0127400, lotjagi4g1v0326300,
lotjagi4g1v0009200, lotjagi4g1v0404900, lotjagi4g1v0237700, lotjagi1g1v0360700, lotjagi6g1v0284200, lotjagi3g1v0373100, lotjagi5g1v0066300, lotjagi4g1v0263300_lc, lotjagi2g1v0280300, lotjagi6g1v0024000, lotjagi1g1v0660600, lotjagi1g1v0378200, lotjagi2g1v0344800, lotjagi5g1v0308800, lotjagi5g1v0070200, lotjagi3g1v0353400, lotjagi1g1v0454200, lotjagi4g1v0374100, lotjagi1g1v0624300, lotjagi3g1v0094100, lotjagi4g1v0128200, lotjagi1g1v0393800, lotjagi3g1v0383600, lotjagi2g1v0200800, lotjagi3g1v0424800,
lotjagi1g1v0591800, lotjagi6g1v0212500, lotjagi1g1v0337800, lotjagi6g1v0228500, lotjagi4g1v0334200, lotjagi3g1v0523200, lotjagi6g1v0032900, lotjagi2g1v0344200, lotjagi3g1v0300100, lotjagi4g1v0311800, lotjagi3g1v0415600, lotjagi1g1v0714400, lotjagi3g1v0006200, lotjagi3g1v0312300, lotjagi4g1v0369400, lotjagi2g1v0381400, lotjagi1g1v0514400, lotjagi4g1v0094500, lotjagi3g1v0516000, lotjagi6g1v0153200, lotjagi1g1v0539400, lotjagi6g1v0035900, lotjagi6g1v0333900, lotjagi6g1v0299900, lotjagi1g1v0736800,
lotjagi3g1v0392200, lotjagi3g1v0477500, lotjagi5g1v0261400, lotjagi5g1v0335000, lotjagi2g1v0200700, lotjagi1g1v0730100, lotjagi5g1v0032300, lotjagi5g1v0054200, lotjagi5g1v0345100, lotjagi2g1v0238000, lotjagi6g1v0031200, lotjagi1g1v0048100, lotjagi1g1v0612400

RNA biosynthesis > RNA polymerase II-dependent transcription > transcription elongation (25):
lotjagi2g1v0291900, lotjagi1g1v0657000, lotjagi3g1v0068800, lotjagi1g1v0273000, lotjagi6g1v0274900, lotjagi2g1v0452400, lotjagi1g1v0189700, lotjagi3g1v0371200, lotjagi6g1v0074700, lotjagi4g1v0328100, lotjagi3g1v0103300, lotjagi4g1v0053300, lotjagi2g1v0338100, lotjagi5g1v0355700_lc, lotjagi1g1v0305500, lotjagi1g1v0235100, lotjagi6g1v0225800, lotjagi1g1v0596800, lotjagi5g1v0336000, lotjagi1g1v0120300, lotjagi1g1v0702300, lotjagi1g1v0748600, lotjagi2g1v0084000_lc, lotjagi3g1v0166700, lotjagi1g1v0075200

RNA biosynthesis > RNA polymerase II-dependent transcription > transcription termination (12):
- lotjagi2g1v0250200
- lotjagi2g1v0250300_lc
- lotjagi2g1v0250400
- lotjagi2g1v0452300
- lotjagi3g1v0000400
- lotjagi3g1v0010700
- lotjagi3g1v0162700
- lotjagi3g1v0358000
- lotjagi4g1v0161500
- lotjagi5g1v0181900
- lotjagi5g1v0211400
- lotjagi6g1v0103100

RNA biosynthesis > RNA polymerase II-dependent transcription > upstream transcription pausing (1):
- lotjagi1g1v0389600

Identifier: 15.3
Parent bin: RNA biosynthesis
Child terms with annotated genes: RNA biosynthesis > RNA polymerase II-dependent transcription > RNA polymerase-II assembly and nuclear import (7); RNA biosynthesis > RNA polymerase II-dependent transcription > RNA polymerase-II phosphorylation/dephosphorylation (11); RNA biosynthesis > RNA polymerase II-dependent transcription > transcription initiation (38); RNA biosynthesis > RNA polymerase II-dependent transcription > transcription co-activation (88); RNA biosynthesis > RNA polymerase II-dependent transcription > transcription elongation (25); RNA biosynthesis > RNA polymerase II-dependent transcription > transcription termination (12); RNA biosynthesis > RNA polymerase II-dependent transcription > upstream transcription pausing (1)
